A KEGG organism pathway
Organism: Calothrix sp. NIES-2098 (Prokaryotes > Bacteria > Cyanobacteriota > Calothrix)
Genes are placed on KEGG's reference pathway by orthology. The organism may not use every step.

Reactions
- Homogentisate => 4-Maleylacetoacetate. Homogentisate + Oxygen <=> 4-Maleylacetoacetate (R02519, EC 1.13.11.5). Catalysed by homogentisate 1,2-dioxygenase: NIES2098_16300.
- 4-Fumarylacetoacetate => Fumarate + Acetoacetate. Acetoacetate + Fumarate <=> 4-Fumarylacetoacetate + H2O (R01364, EC 3.7.1.2). Catalysed by fumarylacetoacetase: NIES2098_38810.
- Acrylamide => Acrylic acid. Acrylic acid + Ammonia <=> Acrylamide + H2O (R05551, EC 3.5.1.4). Catalysed by amidase: NIES2098_56800.
- 2-Phenylacetamide => Phenylacetic acid. 2-Phenylacetamide + H2O <=> Phenylacetic acid + Ammonia (R02540, EC 3.5.1.4). Catalysed by amidase: NIES2098_56800.

This pathway is Styrene degradation - Calothrix sp. NIES-2098.
KEGG pathway caln00643
Class: Metabolism > Xenobiotics biodegradation and metabolism
